Cell wall organisation > sporopollenin > export > sporopollenin precursor exporter
Medicago truncatula, MapMan bin assignment (PLAZA 5.0)

Identifier: 21.8.2.1
Parent bin: Cell wall organisation > sporopollenin > export

Genes assigned to this bin (1):
- Medtr5g096390
